Organism: Lupinus albus
Source: MapMan bin assignment (PLAZA 5.0)

Component (1):
Lalb_Chr07g0189931

MapMan bin: Cell cycle organisation > mitosis and meiosis > meiotic recombination > DNA strand exchange > RAD51c-XRCC3 accessory DSB repair heterodimer
Identifier: 13.3.5.4.3
Parent bin: Cell cycle organisation > mitosis and meiosis > meiotic recombination > DNA strand exchange
Child terms with annotated genes: Cell cycle organisation > mitosis and meiosis > meiotic recombination > DNA strand exchange > RAD51c-XRCC3 accessory DSB repair heterodimer > component RAD51C (1)
